Chloroalkane and chloroalkene degradation - Flavobacterium endoglycinae
KEGG pathway fen00625
Organism: Flavobacterium endoglycinae (Prokaryotes > Bacteria > Bacteroidota > Flavobacterium)
Genes are placed on KEGG's reference pathway by orthology. The organism may not use every step.
Class: Metabolism > Xenobiotics biodegradation and metabolism

[Reactions]
  Chloroacetaldehyde => Chloroacetic acid. Chloroacetaldehyde + NAD+ + H2O <=> Chloroacetic acid + NADH + H+ (R05286, EC 1.2.1.3). Catalysed by aldehyde dehydrogenase (NAD+): J0383_07465, J0383_17730.
  trans-3-Chloroallyl aldehyde => trans-3-Chloroacrylic acid. trans-3-Chloroallyl aldehyde + H2O <=> trans-3-Chloroacrylic acid + 2 H+ (R05237, EC 1.2.1.3). Catalysed by aldehyde dehydrogenase (NAD+): J0383_07465, J0383_17730.
  cis-3-Chloroallyl aldehyde => cis-3-Chloroacrylic acid. cis-3-Chloroallyl aldehyde + H2O <=> cis-3-Chloroacrylic acid + 2 H+ (R05238, EC 1.2.1.3). Catalysed by aldehyde dehydrogenase (NAD+): J0383_07465, J0383_17730.
